Organism: Arabidopsis halleri
Source: PlantRegMap
Method: promoter motif matches that lie in conserved elements or pass the FunTFBS conservation filter

Targets with a functional binding site (FunTFBS) (296):
Araha.0018s0006, Araha.0049s0003, Araha.0049s0004, Araha.0281s0005, Araha.0293s0004, Araha.0310s0007, Araha.0310s0008, Araha.0378s0001, Araha.0391s0001, Araha.0499s0002, Araha.0503s0007, Araha.0568s0003, Araha.0626s0010, Araha.0665s0004, Araha.0838s0010, Araha.0838s0011, Araha.0897s0006, Araha.0898s0005, Araha.10122s0001, Araha.10159s0001, Araha.10219s0004, Araha.10294s0007, Araha.10304s0001, Araha.10766s0008, Araha.10789s0012,
Araha.11024s0006, Araha.11097s0012, Araha.11201s0007, Araha.11242s0003, Araha.11285s0001, Araha.11325s0001, Araha.11348s0001, Araha.11355s0002, Araha.11357s0010, Araha.1138s0011, Araha.1138s0012, Araha.1138s0014, Araha.11451s0001, Araha.11451s0009, Araha.11551s0016, Araha.1159s0002, Araha.11735s0004, Araha.11737s0019, Araha.11754s0002, Araha.11754s0003, Araha.11782s0003, Araha.11782s0004, Araha.12057s0003, Araha.12146s0002, Araha.12210s0013,
Araha.12210s0014, Araha.12224s0007, Araha.12445s0009, Araha.1252s0012, Araha.12619s0008, Araha.12632s0011, Araha.12632s0020, Araha.12661s0003, Araha.12666s0016, Araha.12666s0017, Araha.12793s0001, Araha.1304s0011, Araha.13116s0006, Araha.13158s0001, Araha.1329s0003, Araha.1329s0004, Araha.13360s0006, Araha.13360s0008, Araha.13692s0016, Araha.13692s0022, Araha.13924s0004, Araha.1403s0004, Araha.14073s0001, Araha.1407s0048, Araha.1412s0012,
Araha.14169s0012, Araha.14182s0005, Araha.14319s0002, Araha.14397s0002, Araha.14511s0002, Araha.14540s0005, Araha.14723s0003, Araha.15314s0002, Araha.15447s0003, Araha.1545s0003, Araha.15695s0001, Araha.15705s0007, Araha.1578s0023, Araha.1578s0024, Araha.1578s0035, Araha.1590s0001, Araha.1602s0009, Araha.1602s0010, Araha.16377s0001, Araha.16488s0003, Araha.16649s0003, Araha.17080s0001, Araha.17306s0001, Araha.1742s0008, Araha.17454s0007,
Araha.17470s0003, Araha.17616s0002, Araha.17647s0001, Araha.1786s0003, Araha.18004s0016, Araha.18038s0001, Araha.18278s0005, Araha.18293s0002, Araha.18448s0002, Araha.18456s0003, Araha.18459s0021, Araha.18637s0004, Araha.1871s0005, Araha.18723s0004, Araha.1876s0002, Araha.18806s0001, Araha.18811s0001, Araha.18811s0002, Araha.1946s0001, Araha.19476s0002, Araha.1956s0005, Araha.2050s0006, Araha.20560s0002, Araha.20560s0012, Araha.20560s0013,
Araha.2099s0012, Araha.21010s0010, Araha.21010s0011, Araha.2152s0027, Araha.2177s0017, Araha.2214s0001, Araha.22300s0007, Araha.2249s0008, Araha.22650s0011, Araha.2280s0009, Araha.22999s0005, Araha.22999s0006, Araha.2310s0013, Araha.23599s0007, Araha.2363s0005, Araha.23747s0003, Araha.24076s0002, Araha.24158s0011, Araha.24198s0001, Araha.24621s0002, Araha.2506s0017, Araha.25299s0013, Araha.25491s0006, Araha.2561s0014, Araha.2597s0015,
Araha.2615s0002, Araha.26165s0002, Araha.2660s0011, Araha.26667s0006, Araha.26667s0007, Araha.2674s0001, Araha.2676s0001, Araha.2687s0010, Araha.2699s0003, Araha.27592s0003, Araha.2773s0003, Araha.27914s0001, Araha.28036s0002, Araha.2832s0003, Araha.28413s0001, Araha.28810s0001, Araha.28944s0004, Araha.28944s0005, Araha.29531s0010, Araha.30177s0005, Araha.30300s0003, Araha.30680s0007, Araha.30828s0002, Araha.3093s0019, Araha.31158s0004,
Araha.31166s0002, Araha.31279s0001, Araha.3134s0002, Araha.3147s0010, Araha.31673s0008, Araha.31673s0009, Araha.3199s0022, Araha.3205s0020, Araha.3205s0021, Araha.3224s0001, Araha.3271s0002, Araha.3284s0004, Araha.32949s0003, Araha.3362s0039, Araha.3362s0043, Araha.3362s0049, Araha.3362s0050, Araha.3417s0001, Araha.3451s0020, Araha.3451s0021, Araha.34789s0007, Araha.35607s0006, Araha.36143s0003, Araha.36677s0001, Araha.36709s0003,
Araha.3726s0003, Araha.3726s0008, Araha.37601s0001, Araha.3774s0007, Araha.3774s0009, Araha.3837s0017, Araha.3859s0001, Araha.3931s0005, Araha.39620s0005, Araha.40357s0004, Araha.4056s0023, Araha.4066s0005, Araha.4066s0006, Araha.4080s0005, Araha.4092s0019, Araha.4203s0004, Araha.4249s0008, Araha.4260s0001, Araha.4260s0003, Araha.4260s0006, Araha.4309s0017, Araha.4425s0017, Araha.44914s0003, Araha.4629s0011, Araha.4629s0012,
Araha.4820s0018, Araha.4860s0014, Araha.4880s0001, Araha.4881s0003, Araha.49879s0018, Araha.5052s0007, Araha.5052s0008, Araha.5052s0011, Araha.5099s0008, Araha.5144s0002, Araha.5150s0008, Araha.5204s0002, Araha.5366s0014, Araha.5382s0003, Araha.5498s0013, Araha.5599s0008, Araha.5618s0016, Araha.5658s0013, Araha.57288s0003, Araha.5765s0002, Araha.5821s0011, Araha.5821s0012, Araha.5904s0001, Araha.5942s0004, Araha.5942s0005,
Araha.5954s0002, Araha.6074s0003, Araha.6174s0017, Araha.6196s0001, Araha.6353s0008, Araha.6365s0013, Araha.6365s0014, Araha.6424s0014, Araha.6467s0010, Araha.6467s0017, Araha.6499s0001, Araha.6499s0002, Araha.6538s0003, Araha.6774s0002, Araha.6840s0003, Araha.6929s0004, Araha.6988s0001, Araha.7037s0009, Araha.7365s0003, Araha.7389s0002, Araha.7406s0010, Araha.7406s0026, Araha.7513s0016, Araha.7517s0009, Araha.7612s0023,
Araha.7743s0003, Araha.7743s0004, Araha.7805s0003, Araha.7805s0004, Araha.7846s0007, Araha.7894s0003, Araha.7900s0003, Araha.7904s0006, Araha.8306s0001, Araha.8372s0002, Araha.8614s0010, Araha.8625s0008, Araha.8819s0021, Araha.8855s0003, Araha.9061s0004, Araha.9089s0004, Araha.9274s0008, Araha.9293s0003, Araha.9436s0002, Araha.9554s0005, Araha.9776s0005

Targets with a motif in a conserved element (732):
Araha.1138s0024, Araha.7562s0001, Araha.10789s0002, Araha.0881s0005, Araha.8775s0006, Araha.21010s0002, Araha.9442s0005, Araha.7206s0011, Araha.4744s0001, Araha.15429s0007, Araha.13116s0007, Araha.11100s0001, Araha.29531s0001, Araha.38650s0002, Araha.6742s0004, Araha.9087s0012, Araha.0765s0009, Araha.3702s0003, Araha.15719s0002, Araha.0971s0013, Araha.3287s0008, Araha.4486s0006, Araha.5787s0002, Araha.0947s0001, Araha.16452s0001,
Araha.10440s0002, Araha.13956s0006, Araha.14231s0004, Araha.21360s0002, Araha.0889s0002, Araha.5199s0001, Araha.17454s0008, Araha.4931s0006, Araha.8967s0004, Araha.15174s0004, Araha.9776s0001, Araha.0625s0001, Araha.3597s0002, Araha.16400s0009, Araha.13651s0008, Araha.20405s0001, Araha.1643s0001, Araha.11900s0001, Araha.0877s0001, Araha.21828s0006, Araha.5002s0005, Araha.1854s0004, Araha.1865s0008, Araha.10683s0001, Araha.5318s0005,
Araha.9274s0004, Araha.7683s0007, Araha.7513s0009, Araha.2389s0026, Araha.22229s0004, Araha.42598s0001, Araha.20846s0006, Araha.9576s0001, Araha.3455s0005, Araha.16503s0003, Araha.4425s0034, Araha.13692s0019, Araha.11735s0005, Araha.8792s0003, Araha.0626s0016, Araha.48675s0010, Araha.1474s0003, Araha.8824s0002, Araha.4583s0001, Araha.17390s0003, Araha.7037s0002, Araha.8237s0002, Araha.3199s0023, Araha.3761s0002, Araha.1503s0014,
Araha.4425s0029, Araha.14803s0004, Araha.6751s0001, Araha.11129s0005, Araha.18075s0001, Araha.10369s0003, Araha.6365s0008, Araha.0028s0009, Araha.8400s0003, Araha.20468s0011, Araha.17613s0009, Araha.0632s0024, Araha.14319s0010, Araha.7513s0017, Araha.14524s0010, Araha.6808s0001, Araha.11828s0012, Araha.1212s0008, Araha.4197s0002, Araha.21372s0001, Araha.3105s0010, Araha.23368s0017, Araha.1806s0005, Araha.28134s0001, Araha.14574s0002,
Araha.5485s0014, Araha.6074s0004, Araha.44914s0002, Araha.2296s0023, Araha.4673s0005, Araha.0838s0009, Araha.1832s0004, Araha.9637s0001, Araha.12520s0006, Araha.5092s0006, Araha.15110s0002, Araha.3015s0005, Araha.4881s0001, Araha.6366s0003, Araha.6174s0003, Araha.0838s0008, Araha.7955s0014, Araha.25503s0001, Araha.24682s0002, Araha.0425s0006, Araha.9544s0002, Araha.7837s0023, Araha.7299s0006, Araha.4309s0007, Araha.14705s0004,
Araha.4834s0002, Araha.4583s0004, Araha.21147s0012, Araha.24682s0003, Araha.2214s0013, Araha.0602s0018, Araha.3702s0009, Araha.5715s0013, Araha.9776s0004, Araha.7999s0005, Araha.28272s0006, Araha.3034s0013, Araha.9182s0004, Araha.6365s0009, Araha.21679s0002, Araha.11355s0009, Araha.0303s0016, Araha.12093s0001, Araha.12605s0007, Araha.17667s0003, Araha.1421s0002, Araha.35795s0002, Araha.8578s0002, Araha.10590s0001, Araha.9736s0001,
Araha.27834s0002, Araha.35193s0002, Araha.8755s0010, Araha.19885s0002, Araha.34834s0004, Araha.38479s0002, Araha.2788s0005, Araha.3403s0034, Araha.14704s0001, Araha.10817s0001, Araha.6515s0002, Araha.1323s0021, Araha.16849s0005, Araha.18501s0003, Araha.9057s0010, Araha.10220s0005, Araha.18756s0009, Araha.13904s0003, Araha.3975s0016, Araha.0948s0002, Araha.2594s0001, Araha.1615s0017, Araha.22229s0001, Araha.2056s0002, Araha.25874s0001,
Araha.2549s0003, Araha.1696s0006, Araha.1373s0013, Araha.10230s0004, Araha.18939s0005, Araha.0297s0010, Araha.11909s0001, Araha.39079s0006, Araha.39079s0007, Araha.26713s0003, Araha.20800s0002, Araha.26207s0002, Araha.1615s0010, Araha.6236s0015, Araha.10136s0003, Araha.19845s0003, Araha.34311s0001, Araha.6032s0009, Araha.30018s0001, Araha.13696s0011, Araha.4706s0023, Araha.7743s0002, Araha.0138s0009, Araha.23250s0006, Araha.6678s0007,
Araha.6094s0004, Araha.13532s0002, Araha.9836s0002, Araha.9274s0006, Araha.7189s0005, Araha.0138s0003, Araha.35929s0002, Araha.3539s0023, Araha.3199s0008, Araha.7904s0018, Araha.9544s0007, Araha.31673s0007, Araha.0529s0005, Araha.1865s0009, Araha.10780s0003, Araha.9570s0015, Araha.5008s0004, Araha.20468s0009, Araha.12133s0004, Araha.3353s0002, Araha.0297s0005, Araha.12281s0005, Araha.26132s0001, Araha.0403s0003, Araha.5052s0039,
Araha.13692s0001, Araha.5376s0002, Araha.0796s0001, Araha.0632s0014, Araha.7904s0014, Araha.10079s0001, Araha.3931s0007, Araha.4425s0033, Araha.16250s0001, Araha.32978s0004, Araha.12450s0005, Araha.11840s0009, Araha.2192s0004, Araha.2190s0007, Araha.13825s0007, Araha.47425s0003, Araha.34438s0005, Araha.5856s0007, Araha.0173s0003, Araha.9474s0002, Araha.4629s0014, Araha.21615s0003, Araha.3868s0005, Araha.25971s0005, Araha.3864s0003,
Araha.6366s0004, Araha.16400s0010, Araha.48675s0015, Araha.16057s0002, Araha.5159s0001, Araha.0783s0009, Araha.5099s0004, Araha.15345s0009, Araha.14366s0004, Araha.13526s0005, Araha.40216s0002, Araha.46068s0001, Araha.15891s0002, Araha.6556s0008, Araha.3845s0010, Araha.5988s0007, Araha.0626s0015, Araha.8490s0011, Araha.13143s0003, Araha.7020s0002, Araha.6740s0008, Araha.3134s0005, Araha.0625s0007, Araha.7999s0001, Araha.3974s0019,
Araha.1084s0055, Araha.33476s0003, Araha.20765s0003, Araha.30213s0005, Araha.12215s0010, Araha.4765s0008, Araha.0297s0011, Araha.14227s0013, Araha.34912s0002, Araha.7904s0009, Araha.13825s0008, Araha.28134s0003, Araha.16647s0007, Araha.1949s0009, Araha.7206s0010, Araha.10564s0006, Araha.0550s0049, Araha.11325s0004, Araha.2878s0007, Araha.33366s0005, Araha.3685s0008, Araha.48675s0009, Araha.0550s0039, Araha.2719s0005, Araha.0550s0054,
Araha.10643s0014, Araha.3093s0028, Araha.7369s0012, Araha.0321s0007, Araha.12581s0006, Araha.25503s0002, Araha.17420s0010, Araha.27544s0003, Araha.0443s0003, Araha.4425s0023, Araha.0971s0007, Araha.8409s0007, Araha.16775s0003, Araha.4262s0012, Araha.16647s0006, Araha.8636s0002, Araha.6699s0011, Araha.16449s0001, Araha.14754s0004, Araha.2773s0023, Araha.4056s0011, Araha.14656s0006, Araha.2190s0005, Araha.4194s0006, Araha.1252s0020,
Araha.3111s0003, Araha.1578s0034, Araha.7254s0009, Araha.3055s0005, Araha.3134s0013, Araha.12732s0022, Araha.6236s0014, Araha.13863s0001, Araha.8409s0010, Araha.27301s0001, Araha.39649s0004, Araha.2773s0002, Araha.17406s0007, Araha.1905s0002, Araha.15933s0001, Araha.17962s0002, Araha.25214s0003, Araha.3702s0010, Araha.1006s0004, Araha.3556s0007, Araha.2056s0006, Araha.9062s0005, Araha.14182s0003, Araha.16804s0011, Araha.3868s0003,
Araha.13696s0009, Araha.12073s0001, Araha.8824s0001, Araha.5498s0026, Araha.4353s0021, Araha.21152s0001, Araha.8490s0010, Araha.22999s0002, Araha.1615s0018, Araha.6872s0008, Araha.12666s0011, Araha.0626s0013, Araha.5004s0011, Araha.35537s0002, Araha.8671s0011, Araha.42531s0005, Araha.4056s0012, Araha.3702s0011, Araha.0482s0002, Araha.5499s0005, Araha.3774s0008, Araha.10736s0011, Araha.1713s0001, Araha.1503s0009, Araha.47425s0002,
Araha.8269s0006, Araha.3403s0016, Araha.9544s0008, Araha.12450s0006, Araha.4197s0012, Araha.1976s0007, Araha.7223s0006, Araha.10220s0004, Araha.15345s0003, Araha.20765s0006, Araha.10914s0008, Araha.3113s0003, Araha.39079s0003, Araha.6120s0004, Araha.6424s0006, Araha.1084s0045, Araha.12255s0006, Araha.5052s0031, Araha.17972s0001, Araha.17461s0005, Araha.15719s0014, Araha.33366s0006, Araha.17452s0003, Araha.29384s0003, Araha.35400s0008,
Araha.17613s0006, Araha.20713s0001, Araha.12857s0005, Araha.17461s0006, Araha.8902s0003, Araha.7846s0001, Araha.15990s0001, Araha.10249s0002, Araha.6834s0003, Araha.8004s0001, Araha.2722s0016, Araha.19997s0004, Araha.5787s0003, Araha.28394s0001, Araha.3842s0008, Araha.5748s0001, Araha.6095s0002, Araha.2788s0003, Araha.11408s0001, Araha.25676s0018, Araha.17969s0003, Araha.12450s0007, Araha.7961s0007, Araha.17006s0005, Araha.7747s0007,
Araha.11433s0002, Araha.18229s0003, Araha.4673s0004, Araha.3248s0002, Araha.10766s0007, Araha.19845s0004, Araha.2287s0006, Araha.4024s0010, Araha.2152s0033, Araha.8729s0004, Araha.4802s0007, Araha.31379s0003, Araha.10914s0010, Araha.23328s0003, Araha.2490s0011, Araha.5988s0001, Araha.29413s0002, Araha.43914s0001, Araha.12605s0014, Araha.5271s0004, Araha.7369s0011, Araha.20468s0010, Araha.21176s0006, Araha.6808s0003, Araha.16261s0011,
Araha.6196s0008, Araha.0550s0004, Araha.3842s0002, Araha.12033s0001, Araha.15383s0008, Araha.2152s0008, Araha.10766s0006, Araha.5259s0003, Araha.5438s0011, Araha.12053s0002, Araha.6604s0002, Araha.19926s0004, Araha.25255s0002, Araha.47708s0006, Araha.15352s0006, Araha.4353s0019, Araha.6997s0006, Araha.32369s0001, Araha.0398s0001, Araha.0386s0004, Araha.5259s0004, Araha.2556s0002, Araha.1854s0002, Araha.0299s0003, Araha.0028s0014,
Araha.6429s0003, Araha.1578s0017, Araha.0881s0006, Araha.4365s0006, Araha.51984s0004, Araha.1084s0048, Araha.30213s0006, Araha.1084s0042, Araha.16359s0001, Araha.15719s0003, Araha.16775s0001, Araha.2867s0011, Araha.6678s0008, Araha.8400s0005, Araha.25874s0012, Araha.9836s0003, Araha.0303s0014, Araha.28403s0001, Araha.27649s0002, Araha.14899s0001, Araha.1329s0002, Araha.30893s0003, Araha.17454s0012, Araha.12795s0011, Araha.22650s0003,
Araha.1084s0004, Araha.3974s0012, Araha.21058s0001, Araha.0368s0006, Araha.13521s0005, Araha.13512s0003, Araha.10723s0006, Araha.2280s0003, Araha.13672s0009, Araha.17616s0008, Araha.1819s0004, Araha.5497s0005, Araha.4378s0003, Araha.18319s0004, Araha.3358s0001, Araha.8824s0005, Araha.3845s0006, Araha.4238s0004, Araha.8705s0006, Araha.42090s0002, Araha.7802s0014, Araha.7363s0002, Araha.27544s0002, Araha.8755s0009, Araha.1138s0023,
Araha.2163s0003, Araha.1845s0002, Araha.10772s0003, Araha.16915s0002, Araha.10230s0005, Araha.13949s0006, Araha.2050s0012, Araha.14819s0004, Araha.3845s0009, Araha.20807s0004, Araha.6257s0013, Araha.2991s0006, Araha.12643s0002, Araha.13412s0006, Araha.2878s0025, Araha.2637s0021, Araha.8671s0008, Araha.10835s0005, Araha.28487s0006, Araha.17825s0001, Araha.1295s0008, Araha.18939s0004, Araha.1610s0003, Araha.13232s0005, Araha.13692s0020,
Araha.0395s0008, Araha.6418s0002, Araha.10283s0002, Araha.0846s0002, Araha.4790s0002, Araha.1412s0011, Araha.5259s0009, Araha.8415s0003, Araha.12240s0002, Araha.4229s0019, Araha.13512s0004, Araha.4736s0007, Araha.19790s0001, Araha.28134s0004, Araha.17006s0013, Araha.3597s0011, Araha.6236s0009, Araha.12684s0002, Araha.38602s0002, Araha.10781s0002, Araha.13048s0014, Araha.18703s0006, Araha.9570s0010, Araha.0722s0004, Araha.9950s0006,
Araha.4531s0020, Araha.12072s0001, Araha.17303s0001, Araha.5777s0005, Araha.1644s0004, Araha.3449s0002, Araha.2321s0001, Araha.33615s0005, Araha.13360s0007, Araha.57496s0002, Araha.13692s0024, Araha.6929s0003, Araha.1448s0017, Araha.3055s0004, Araha.3696s0016, Araha.18064s0001, Araha.7904s0017, Araha.2389s0016, Araha.10518s0007, Araha.4249s0015, Araha.8578s0004, Araha.13512s0002, Araha.14593s0001, Araha.4747s0010, Araha.10079s0005,
Araha.0602s0008, Araha.2368s0001, Araha.2817s0013, Araha.38521s0005, Araha.3287s0020, Araha.0321s0006, Araha.7720s0002, Araha.2878s0004, Araha.1407s0044, Araha.4433s0002, Araha.3034s0002, Araha.0971s0006, Araha.12285s0009, Araha.7640s0009, Araha.1773s0007, Araha.37601s0003, Araha.5715s0006, Araha.11492s0015, Araha.35607s0007, Araha.12369s0001, Araha.0529s0004, Araha.1389s0001, Araha.18479s0009, Araha.10203s0009, Araha.2210s0004,
Araha.12857s0004, Araha.37601s0002, Araha.6003s0001, Araha.11938s0002, Araha.27235s0005, Araha.9836s0001, Araha.13135s0003, Araha.0642s0003, Araha.17897s0002, Araha.0846s0001, Araha.19286s0001, Araha.0138s0006, Araha.9361s0003, Araha.7037s0003, Araha.4860s0007, Araha.20713s0002, Araha.9375s0008, Araha.12133s0007, Araha.27115s0002, Araha.4197s0008, Araha.2561s0016, Araha.9852s0009, Araha.18890s0008, Araha.5647s0001, Araha.7551s0008,
Araha.2123s0003, Araha.3284s0017, Araha.19997s0002, Araha.2561s0017, Araha.6502s0004, Araha.21147s0002, Araha.5366s0006, Araha.9394s0005, Araha.12798s0005, Araha.23368s0008, Araha.10772s0002, Araha.10037s0004, Araha.0408s0009, Araha.0881s0016, Araha.12090s0003, Araha.10286s0002, Araha.24635s0005, Araha.3212s0009, Araha.6556s0006, Araha.0632s0030, Araha.3015s0004, Araha.15627s0026, Araha.6052s0008, Araha.13672s0008, Araha.1138s0009,
Araha.13428s0005, Araha.2044s0001, Araha.8579s0001, Araha.4847s0002, Araha.22702s0002, Araha.57891s0003, Araha.10310s0004, Araha.6040s0004, Araha.6761s0010, Araha.7834s0004, Araha.26360s0002, Araha.5854s0004, Araha.17470s0007, Araha.4706s0025, Araha.25759s0003, Araha.31158s0003, Araha.23368s0012, Araha.10781s0001, Araha.36719s0001, Araha.12666s0013, Araha.10973s0011, Araha.1578s0033, Araha.0317s0001, Araha.15162s0004, Araha.1615s0009,
Araha.2474s0013, Araha.3597s0017, Araha.14524s0009, Araha.12133s0005, Araha.1911s0001, Araha.5636s0006, Araha.8830s0005, Araha.5658s0002, Araha.3845s0008, Araha.5030s0001, Araha.18703s0005, Araha.2817s0016, Araha.6538s0008, Araha.2452s0003, Araha.34789s0002, Araha.12053s0015, Araha.7612s0016, Araha.13696s0010, Araha.7683s0008, Araha.8534s0001, Araha.4353s0002, Araha.8775s0008, Araha.40049s0003, Araha.16798s0003, Araha.2287s0005,
Araha.26933s0001, Araha.4425s0007, Araha.3931s0008, Araha.43717s0004, Araha.52102s0001, Araha.4092s0016, Araha.38628s0002

Regulon: Araha.4425s0031 targets
